MapMan bin: Protein biosynthesis > ribosome biogenesis > rRNA biosynthesis > post-transcriptional rRNA modification > pseudouridylation
Species: Davidia involucrata
Database: MapMan bin assignment (PLAZA 5.0)
Identifier: 17.1.1.2.2
Parent bin: Protein biosynthesis > ribosome biogenesis > rRNA biosynthesis > post-transcriptional rRNA modification
Child terms with annotated genes: Protein biosynthesis > ribosome biogenesis > rRNA biosynthesis > post-transcriptional rRNA modification > pseudouridylation > H/ACA small nucleolar ribonucleoprotein (snoRNP) rRNA pseudouridylation complex (8); Protein biosynthesis > ribosome biogenesis > rRNA biosynthesis > post-transcriptional rRNA modification > pseudouridylation > rRNA pseudouridine synthase (RsuA) (1)

Protein biosynthesis > ribosome biogenesis > rRNA biosynthesis > post-transcriptional rRNA modification > pseudouridylation > H/ACA small nucleolar ribonucleoprotein (snoRNP) rRNA pseudouridylation complex (8):
Dinv14579, Dinv37014, Dinv42937, Dinv01586, Dinv16988, Dinv03595, Dinv43163, Dinv15471

Protein biosynthesis > ribosome biogenesis > rRNA biosynthesis > post-transcriptional rRNA modification > pseudouridylation > rRNA pseudouridine synthase (RsuA) (1):
Dinv31231
